RNA polymerase - Thalassobellus suaedae
KEGG pathway tsx03020
Organism: Thalassobellus suaedae (Prokaryotes > Bacteria > Bacteroidota > Thalassobellus)
Derived from the reference map by orthology, which does not show that the pathway is active here.
Only part of this genome's gene assignments is listed here.
Class: Genetic Information Processing > Transcription

## Genes
RHP49_03725: DNA-directed RNA polymerase subunit alpha [K03040; EC 2.7.7.6]
rpoB (RHP49_11715): (GenBank) DNA-directed RNA polymerase subunit beta [K03043; EC 2.7.7.6]
rpoC (RHP49_11720): (GenBank) DNA-directed RNA polymerase subunit beta' [K03046; EC 2.7.7.6]
